Hexose metabolism in Paracoccus liaowanqingii

Class: Carbohydrate metabolism. Proteins placed by automatic annotation (unreviewed entries).

Member: aldose 1-epimerase (EC 5.1.3.3). Genes: E4L95_05940 (A0A4Z1CQ68)
  alpha-D-glucose = beta-D-glucose [RHEA:10264]
